L-histidine biosynthesis in Alteromonas mediterranea DE

Class: Amino-acid biosynthesis. Proteins placed by automatic annotation (unreviewed entries).

Sub-pathway: L-histidine from 5-phospho-alpha-D-ribose 1-diphosphate
Step 1 of 9: ATP phosphoribosyltransferase (EC 2.4.2.17). Genes: hisG (MADE_1012295, F2G6W1)
  1-(5-phospho-beta-D-ribosyl)-ATP + diphosphate = 5-phospho-alpha-D-ribose 1-diphosphate + ATP [RHEA:18473]
Step 3 of 9: phosphoribosyl-AMP cyclohydrolase (EC 3.5.4.19); phosphoribosyl-ATP diphosphatase (EC 3.6.1.31). Genes: hisI (MADE_1005555, F2G329), hisI (MADE_000001022230, T2DLG1)
  1-(5-phospho-beta-D-ribosyl)-5'-AMP + H2O = 1-(5-phospho-beta-D-ribosyl)-5-[(5-phospho-beta-D-ribosylamino)methylideneamino]imidazole-4-carboxamide [RHEA:20049]
  1-(5-phospho-beta-D-ribosyl)-ATP + H2O = 1-(5-phospho-beta-D-ribosyl)-5'-AMP + diphosphate + H(+) [RHEA:22828]
Step 5 of 9: imidazole glycerol-phosphate synthase (EC 4.3.2.10); glutaminase (EC 3.5.1.2). Genes: hisH (MADE_1012315, F2G6W5)
  5-[(5-phospho-1-deoxy-D-ribulos-1-ylimino)methylamino]-1-(5-phospho-beta-D-ribosyl)imidazole-4-carboxamide + L-glutamine = D-erythro-1-(imidazol-4-yl)glycerol 3-phosphate + 5-amino-1-(5-phospho-beta-D-ribosyl)imidazole-4-carboxamide + L-glutamate + H(+) [RHEA:24793]
  L-glutamine + H2O = L-glutamate + NH4(+) [RHEA:15889]
Step 6 of 9: imidazoleglycerol-phosphate dehydratase (EC 4.2.1.19); histidinol-phosphatase (EC 3.1.3.15). Genes: hisB (MADE_1012310, F2G6W4)
  D-erythro-1-(imidazol-4-yl)glycerol 3-phosphate = 3-(imidazol-4-yl)-2-oxopropyl phosphate + H2O [RHEA:11040]
  L-histidinol phosphate + H2O = L-histidinol + phosphate [RHEA:14465]
Step 7 of 9: histidinol-phosphate transaminase (EC 2.6.1.9). Genes: hisC (MADE_1012305, F2G6W3)
  L-histidinol phosphate + 2-oxoglutarate = 3-(imidazol-4-yl)-2-oxopropyl phosphate + L-glutamate [RHEA:23744]
Step 9 of 9: histidinol dehydrogenase (EC 1.1.1.23). Genes: hisD (MADE_1012300, F2G6W2)
  L-histidinol + 2 NAD(+) + H2O = L-histidine + 2 NADH + 3 H(+) [RHEA:20641]
